Type VI secretion system in Methylovorus glucosotrophus SIP3-4

Genome GCF_000023745.1 (Betaproteobacteria); 1 of 25 orthologous groups present.

- TssI, Type VI secretion system spike component VgrG/TssI (COG3501): MSIP34_RS06945 (WP_015830075.1, 900 aa), MSIP34_RS10580 (WP_015830692.1, 980 aa)
Not found in this genome: TssA (COG3515), TssB (COG3516), TssC (COG3517), TssD (COG3157), TssE (COG3518), TssF (COG3519), TssG (COG3520), TssJ (COG3521), TssK (COG3522), TssL (COG3455), TssM (COG3523), TssN (COG6047), TssO (COG6048), Fha1 (COG3456), PAAR (COG4104), TagF (COG3913), TagJ (COG4455), TagO (COG6040), Tai4 (COG6045), Tsi6 (COG6042), Tsi6 (COG6043), TsiV (COG6046), Tae4 (COG6044), VasL (COG6041)
